Mureine biosynthesis in Roseobacter litoralis Och 149

Genome GCF_000154785.2 (Alphaproteobacteria); 11 of 11 orthologous groups present.

- MurA, UDP-N-acetylglucosamine enolpyruvyl transferase (COG0766; EC 2.5.1.7): RLO149_RS01320 (WP_013960241.1, 422 aa)
  phosphoenolpyruvate + UDP-N-acetyl-alpha-D-glucosamine = UDP-N-acetyl-3-O-(1-carboxyvinyl)-alpha-D-glucosamine + phosphate
- MurB, UDP-N-acetylmuramate dehydrogenase (COG0812; 1.3.1.98): RLO149_RS12485 (WP_013962457.1, 309 aa)
  UDP-N-acetyl-alpha-D-muramate + NADP(+) = UDP-N-acetyl-3-O-(1-carboxyvinyl)-alpha-D-glucosamine + NADPH + H(+)
- MurC, UDP-N-acetylmuramate-alanine ligase (COG0773; EC 6.3.2.8): RLO149_RS12495 (WP_013962459.1, 468 aa)
  UDP-N-acetyl-alpha-D-muramate + L-alanine + ATP = UDP-N-acetyl-alpha-D-muramoyl-L-alanine + ADP + phosphate + H(+)
- MurD, UDP-N-acetylmuramoylalanine-D-glutamate ligase (COG0771; EC 6.3.2.9): RLO149_RS12515 (WP_013962463.1, 464 aa)
  UDP-N-acetyl-alpha-D-muramoyl-L-alanine + D-glutamate + ATP = UDP-N-acetyl-alpha-D-muramoyl-L-alanyl-D-glutamate + ADP + phosphate + H(+)
- MurE, UDP-N-acetylmuramyl tripeptide synthase (COG0769; EC 6.3.2.13): RLO149_RS12530 (WP_013962466.1, 493 aa)
  UDP-N-acetyl-alpha-D-muramoyl-L-alanyl-D-glutamate + meso-2,6-diaminopimelate + ATP = UDP-N-acetyl-alpha-D-muramoyl-L-alanyl-gamma-D-glutamyl-meso-2,6-diaminopimelate + ADP + phosphate + H(+)
- MurF, UDP-N-acetylmuramyl pentapeptide synthase (COG0770; EC 6.3.2.10): RLO149_RS12525 (WP_013962465.1, 476 aa)
  UDP-N-acetyl-alpha-D-muramoyl-L-alanyl-gamma-D-glutamyl-L-lysine + D-alanyl-D-alanine + ATP = UDP-N-acetyl-alpha-D-muramoyl-L-alanyl-gamma-D-glutamyl-L-lysyl-D-alanyl-D-alanine + ADP + phosphate + H(+)
- Rfe, UDP-N-acetylmuramyl pentapeptide phosphotransferase/UDP-N-acetylglucosamine-1-phosphate transferase (COG0472; EC 2.7.8.13): RLO149_RS12520 (WP_013962464.1, 360 aa)
  UDP-N-acetyl-alpha-D-muramoyl-L-alanyl-gamma-D-glutamyl-L-lysyl-D-alanyl-D-alanine + di-trans,octa-cis-undecaprenyl phosphate = Mur2Ac(oyl-L-Ala-gamma-D-Glu-L-Lys-D-Ala-D-Ala)-di-trans,octa-cis-undecaprenyl diphosphate + UMP
- MurG, UDP-N-acetylglucosamine:LPS N-acetylglucosamine transferase (COG0707; EC 2.4.1.227): RLO149_RS12500 (WP_013962460.1, 366 aa)
  Mur2Ac(oyl-L-Ala-gamma-D-Glu-L-Lys-D-Ala-D-Ala)-di-trans,octa-cis-undecaprenyl diphosphate + UDP-N-acetyl-alpha-D-glucosamine = beta-D-GlcNAc-(1->4)-Mur2Ac(oyl-L-Ala-gamma-D-Glu-L-Lys-D-Ala-D-Ala)-di-trans,octa-cis-undecaprenyl diphosphate + UDP + H(+)
- MurI, Glutamate racemase (COG0796; EC 5.1.1.3): RLO149_RS11880 (WP_013962339.1, 269 aa)
  L-glutamate = D-glutamate
- DdlA, D-alanine-D-alanine ligase (COG1181; EC 6.3.2.4): RLO149_RS12480 (WP_013962456.1, 306 aa)
  2 D-alanine + ATP = D-alanyl-D-alanine + ADP + phosphate + H(+)
- Alr, Alanine racemase (COG0787; EC 5.1.1.1): RLO149_RS11940 (WP_013962351.1, 344 aa)
  L-alanine = D-alanine
